EMBL GEMs Gemmobacter megaterium DSM 26375: Glutamate metabolism
Organism: Gemmobacter megaterium DSM 26375
4 reactions and 6 genes.
The model file names no subsystems; reactions are grouped by the subsystem or pathway that their identifiers have in BiGG, VMH, KEGG or MetaCyc, so a group may be only a fragment of its pathway.

1. Glutamine synthetase (GLNS), EC 6.3.1.2
   ATP + L-Glutamate + Ammonium -> ADP + L-Glutamine + H+ + Phosphate  (cytosol)
   Genes: WP_076527642.1 or WP_076530259.1

2. Glutamate synthase (NADPH) (GLUSy), EC 1.4.1.13
   2-Oxoglutarate + L-Glutamine + H+ + Nicotinamide adenine dinucleotide phosphate - reduced -> 2 L-Glutamate + Nicotinamide adenine dinucleotide phosphate  (cytosol)
   Genes: WP_076529249.1 and WP_076529252.1

3. Glutamate dehydrogenase  NAD (GLUDxi), EC 1.4.1.4
   L-Glutamate + H2O + Nicotinamide adenine dinucleotide -> 2-Oxoglutarate + H+ + Nicotinamide adenine dinucleotide - reduced + Ammonium  (cytosol)
   Genes: WP_076527830.1

4. Glutamate dehydrogenase (NADP) (GLUDy), EC 1.4.1.4
   L-Glutamate + H2O + Nicotinamide adenine dinucleotide phosphate <-> 2-Oxoglutarate + H+ + Nicotinamide adenine dinucleotide phosphate - reduced + Ammonium  (cytosol)
   Genes: WP_076534564.1

Genes: WP_076527642.1, WP_076530259.1, WP_076527830.1, WP_076534564.1, WP_076529249.1, WP_076529252.1